L-arginine degradation via AST pathway in Phytopseudomonas flavescens

Class: Amino-acid degradation. Proteins placed by automatic annotation (unreviewed entries).

Sub-pathway: L-glutamate and succinate from L-arginine
Step 2 of 5: N-succinylarginine dihydrolase (EC 3.5.3.23). Genes: astB (FHR27_002455, A0A7Y9XLY9)
  N(2)-succinyl-L-arginine + 2 H2O + 2 H(+) = N(2)-succinyl-L-ornithine + 2 NH4(+) + CO2 [RHEA:19533]
Step 4 of 5: succinylglutamate-semialdehyde dehydrogenase (EC 1.2.1.71). Genes: astD (FHR27_002456, A0A7Y9XP68)
  N-succinyl-L-glutamate 5-semialdehyde + NAD(+) + H2O = N-succinyl-L-glutamate + NADH + 2 H(+) [RHEA:10812]
Step 5 of 5: succinylglutamate desuccinylase (EC 3.5.1.96). Genes: astE (FHR27_002453, A0A7Y9XM28)
  N-succinyl-L-glutamate + H2O = L-glutamate + succinate [RHEA:15169]
